A KEGG organism pathway
Organism: Oryza brachyantha (malo sina) (Eukaryotes > Plants > Monocots > Grass family)
Derived from the reference map by orthology, which does not show that the pathway is active here.

Reaction sequence 1:
1. GTP => 2,5-Diamino-6-(5-phospho-D-ribosylamino)pyrimidin-4(3H)-one. GTP + 4 H2O <=> Formate + 2,5-Diamino-6-(5-phospho-D-ribosylamino)pyrimidin-4(3H)-one + 2 Orthophosphate (R00425, EC 3.5.4.25). Catalysed by 3,4-dihydroxy 2-butanone 4-phosphate synthase / GTP cyclohydrolase II: 102702163, 102713632, 102714665.
2. 2,5-Diamino-6-(5-phospho-D-ribosylamino)pyrimidin-4(3H)-one => 5-Amino-6-(5'-phosphoribosylamino)uracil. 2,5-Diamino-6-(5-phospho-D-ribosylamino)pyrimidin-4(3H)-one + H2O <=> 5-Amino-6-(5'-phosphoribosylamino)uracil + Ammonia (R03459, EC 3.5.4.26). Catalysed by diaminohydroxyphosphoribosylaminopyrimidine deaminase / 5-amino-6-(5-phosphoribosylamino)uracil reductase: 102708499, 102714814.
3. 5-Amino-6-(5'-phosphoribosylamino)uracil => 5-Amino-6-(5'-phospho-D-ribitylamino)uracil. 5-Amino-6-(5'-phospho-D-ribitylamino)uracil + NADP+ <=> 5-Amino-6-(5'-phosphoribosylamino)uracil + NADPH + H+ (R03458, EC 1.1.1.193). Catalysed by diaminohydroxyphosphoribosylaminopyrimidine deaminase / 5-amino-6-(5-phosphoribosylamino)uracil reductase: 102708499, 102714814.
4. 5-Amino-6-(5'-phospho-D-ribitylamino)uracil => 5-Amino-6-(1-D-ribitylamino)uracil. 5-Amino-6-(5'-phospho-D-ribitylamino)uracil + H2O <=> 5-Amino-6-(1-D-ribitylamino)uracil + Orthophosphate (R07280, EC 3.1.3.104). Catalysed by FMN hydrolase / 5-amino-6-(5-phospho-D-ribitylamino)uracil phosphatase: 102722989; 5-amino-6-(5-phospho-D-ribitylamino)uracil phosphatase: 102717699, 102708086.
5. New starting compound: D-Ribulose 5-phosphate => L-3,4-Dihydroxybutan-2-one 4-phosphate. D-Ribulose 5-phosphate <=> L-3,4-Dihydroxybutan-2-one 4-phosphate + Formate (R07281, EC 4.1.99.12). Catalysed by 3,4-dihydroxy 2-butanone 4-phosphate synthase / GTP cyclohydrolase II: 102702163, 102713632, 102714665.
6. 5-Amino-6-(1-D-ribitylamino)uracil + L-3,4-Dihydroxybutan-2-one 4-phosphate => 6,7-Dimethyl-8-(D-ribityl)lumazine. 5-Amino-6-(1-D-ribitylamino)uracil + L-3,4-Dihydroxybutan-2-one 4-phosphate <=> 6,7-Dimethyl-8-(D-ribityl)lumazine + 2 H2O + Orthophosphate (R04457, EC 2.5.1.78). Catalysed by 6,7-dimethyl-8-ribityllumazine synthase: 102717517.
7. 6,7-Dimethyl-8-(D-ribityl)lumazine => Riboflavin. 2 6,7-Dimethyl-8-(D-ribityl)lumazine <=> Riboflavin + 5-Amino-6-(1-D-ribitylamino)uracil (R00066, EC 2.5.1.9). Catalysed by riboflavin synthase: 121055981.
8. Riboflavin => FMN. ATP + Riboflavin <=> ADP + FMN (R00549, EC 2.7.1.26). Catalysed by riboflavin kinase / FMN hydrolase: 102713710, 102715494, 102717488.
9. FMN => FAD. ATP + FMN <=> Diphosphate + FAD (R00161, EC 2.7.7.2). Catalysed by FAD synthetase: 102717482, 102718041, 102717757; FAD synthetase: 102699493.

Further reactions:
* FMN => Riboflavin. FMN + H2O <=> Riboflavin + Orthophosphate (R00548, EC 3.1.3.102, 3.1.3.2). Catalysed by tartrate-resistant acid phosphatase type 5: 102716112, 102715709, 102715988; FMN hydrolase / 5-amino-6-(5-phospho-D-ribitylamino)uracil phosphatase: 102722989; riboflavin kinase / FMN hydrolase: 102713710, 102715494, 102717488.
* FAD => FMN. FAD + H2O <=> AMP + FMN (R00160, EC 3.6.1.18, 3.6.1.9). Catalysed by ectonucleotide pyrophosphatase/phosphodiesterase family member 1/3: 102700578; ADP-ribose/FAD diphosphatase: 102702690.
* Prenol => Dimethylallyl phosphate. Prenol + ATP <=> Dimethylallyl phosphate + ADP (R12897, EC 2.7.1.-). Catalysed by hydroxyethylthiazole kinase: 102702431.

Name of this pathway: Riboflavin metabolism - Oryza brachyantha (malo sina)
KEGG pathway obr00740
Class: Metabolism > Metabolism of cofactors and vitamins

Modules complete in this genome:
* Riboflavin biosynthesis, plants and bacteria, GTP => riboflavin/FMN/FAD (M00125)
